Glyoxylate and dicarboxylate metabolism in Enterovibrio norvegicus DSM 15893
Subsystem of EMBL GEMs Enterovibrio norvegicus DSM 15893, a genome-scale metabolic model of Enterovibrio norvegicus DSM 15893. It holds 3 reactions and 3 genes.
The model file names no subsystems; reactions are grouped by the subsystem or pathway that their identifiers have in BiGG, VMH, KEGG or MetaCyc, so a group may be only a fragment of its pathway.

1. Glycolate oxidase, EC 1.1.3.15
   Glycolate + O2 → Glyoxylate + Hydrogen peroxide  (cytosol)
   Genes: ydiJ

2. Glyoxylate oxidase
   Glyoxylate + H2O + NAD+ → 2 H+ + NADH + Oxalate  (cytosol)
   Genes: BM082_RS19650

3. Serine-glyoxilate aminotransferase, EC 2.6.1.45
   Glyoxylate + L-Serine ⇌ Glycine + Hydroxypyruvate  (cytosol)
   Genes: BM082_RS07960

Genes: BM082_RS19650, ydiJ, BM082_RS07960